7,8-dihydroneopterin triphosphate biosynthesis in Paraburkholderia graminis C4D1M

Class: Cofactor biosynthesis. Proteins placed by automatic annotation (unreviewed entries).

Sub-pathway: 7,8-dihydroneopterin triphosphate from GTP
Step 1 of 1: GTP cyclohydrolase I (EC 3.5.4.16). Genes: folE2 (BgramDRAFT_1095, B1FVF1), folE (BgramDRAFT_3044, B1G118)
  GTP + H2O = 7,8-dihydroneopterin 3'-triphosphate + formate + H(+) [RHEA:17473]
